A KEGG organism pathway
Organism: Caldinitratiruptor microaerophilus (Prokaryotes > Bacteria > Clostridia > Caldinitratiruptor)
Derived from the reference map by orthology, which does not show that the pathway is active here.

Interactions and regulation (reference wiring, genes placed by orthology)
Key: -> activation, -| inhibition, => induced expression, =| repressed expression, --- binding, -+- dissociation, ..> indirect effect, -/- lost interaction, ... state change.
Orthophosphate is linked to caldi_17880 [phoR] (relation type not given)
caldi_17880 [phoR] -> caldi_17890 [phoB1] (phosphorylation)
CO is linked to caldi_32860 [devS] (relation type not given)
caldi_32860 [devS] -> caldi_32870 [devR] (phosphorylation)
Nitric oxide is linked to caldi_32860 [devS] (relation type not given)
atoC => atoE; thlA group (thlA, mmgA, caldi_00800 [ACAT], caldi_06620 [ACAT], caldi_08900 [ACAT], caldi_11150 [ACAT], caldi_14480 [ACAT])
the complex of caldi_05040 [cheA] + caldi_14320 [mcp]/caldi_24790 [mcp] + caldi_05030 [cheW]/cheW-2_2/cheW-2_3 -> caldi_05070 [cheY] group (caldi_05070 [cheY], caldi_14000 [cheY], cheY-2_1, caldi_16470 [cheY], cheY-2_2); caldi_05080 [cheB]/caldi_14290 [cheB]/caldi_24760 [cheB] (phosphorylation)
caldi_05080 [cheB]/caldi_14290 [cheB]/caldi_24760 [cheB] -| caldi_14320 [mcp]/caldi_24790 [mcp] (demethylation)
caldi_05090 [cheR] -> caldi_14320 [mcp]/caldi_24790 [mcp] (methylation)

Genes
caldi_17880: PAS domain-containing sensor histidine kinase [K07636; EC 2.7.13.3]
caldi_17890: DNA-binding response regulator [K07658]
caldi_01630: phosphate-binding protein [K02040]
caldi_17860: phosphate-binding protein [K02040]
pstS (caldi_17960): phosphate-binding protein [K02040]
caldi_28230: flagellin [K02406]
caldi_04500: motility protein A [K02556]
caldi_02710: hypothetical protein [K07793]
caldi_05540: tripartite tricarboxylate transporter TctA [K07793]
caldi_06270: hypothetical protein [K07793]
caldi_20650: hypothetical protein [K07793]
caldi_20920: hypothetical protein [K07793]
caldi_29110: DNA-binding response regulator [K07668]
caldi_16430: DNA-binding response regulator [K07668]
caldi_29620: chromosomal replication initiation protein DnaA [K02313]
caldi_09930: sporulation transcription factor Spo0A [K07699]
caldi_10500: CoA ester lyase [K01644; EC 4.1.3.34]
caldi_17690: malate oxidoreductase [K00027; EC 1.1.1.38]
caldi_30880: hypothetical protein [K00370; EC 1.7.5.1, 1.7.99.-]
caldi_30890: nitrate reductase subunit beta [K00371; EC 1.7.5.1, 1.7.99.-]
fdoH (caldi_15690): formate dehydrogenase subunit beta [K08349]
caldi_13420: DNA-binding response regulator [K07692]
caldi_32860: histidine kinase [K07682; EC 2.7.13.3]
caldi_32870: DNA-binding response regulator [K07695]
caldi_13410: hypothetical protein [K02651]
caldi_10200: type II/IV secretion system-related protein [K02283; EC 7.4.2.8]
caldi_13360: type II secretion system protein E [K02283; EC 7.4.2.8]
caldi_13340: type II secretion system protein [K12511]
caldi_26790: glutamine synthetase [K01915; EC 6.3.1.2]
caldi_10990: glutamine synthetase [K01915; EC 6.3.1.2]
caldi_12530: glutamine synthetase [K01915; EC 6.3.1.2]
atoC (caldi_34050): acetoacetate metabolism regulatory protein AtoC [K07714]
atoE (caldi_34030): short-chain fatty acids transporter [K02106]
caldi_00800: acetyl-CoA acetyltransferase [K00626; EC 2.3.1.9]
caldi_06620: acetyl-CoA acetyltransferase [K00626; EC 2.3.1.9]
caldi_08900: acetyl-CoA acetyltransferase [K00626; EC 2.3.1.9]
thlA (caldi_09220): acetyl-CoA acetyltransferase [K00626; EC 2.3.1.9]
caldi_11150: acetyl-CoA acetyltransferase [K00626; EC 2.3.1.9]
caldi_14480: acetyl-CoA acetyltransferase [K00626; EC 2.3.1.9]
mmgA (caldi_24270): acetyl-CoA acetyltransferase [K00626; EC 2.3.1.9]
caldi_26760: RNA polymerase sigma-54 factor [K03092]
caldi_05090: chemotaxis protein CheR [K00575; EC 2.1.1.80]
caldi_14320: chemotaxis protein [K03406]
caldi_24790: chemotaxis protein [K03406]
caldi_05030: chemotaxis protein CheW [K03408]
cheW-2_2 (caldi_14310): chemotaxis protein CheW [K03408]
cheW-2_3 (caldi_24780): chemotaxis protein CheW [K03408]
caldi_05040: chemotaxis protein CheA [K03407; EC 2.7.13.3]
caldi_05070: response regulator [K03413]
caldi_14000: response regulator [K03413]
cheY-2_1 (caldi_14250): response regulator [K03413]
caldi_16470: response regulator [K03413]
cheY-2_2 (caldi_24710): response regulator [K03413]
caldi_05080: chemotaxis response regulator protein-glutamate methylesterase [K03412; EC 3.1.1.61, 3.5.1.44]
caldi_14290: chemotaxis response regulator protein-glutamate methylesterase [K03412; EC 3.1.1.61, 3.5.1.44]
caldi_24760: chemotaxis response regulator protein-glutamate methylesterase [K03412; EC 3.1.1.61, 3.5.1.44]
caldi_02020: cAMP-binding protein [K10914]
caldi_28620: UDP-N-acetyl glucosamine 2-epimerase [K01791; EC 5.1.3.14]

Name of this pathway: Two-component system - Caldinitratiruptor microaerophilus
KEGG pathway cmic02020
Class: Environmental Information Processing > Signal transduction

Two-component signal transduction systems enable bacteria to sense, respond, and adapt to changes in their environment or in their intracellular state. Each two-component system consists of a sensor protein-histidine kinase (HK) and a response regulator (RR). In the prototypical two-component pathway, the sensor HK phosphorylates its own conserved His residue in response to a signal(s) in the environment. Subsequently, the phosphoryl group of HK is transferred onto a specific Asp residue on the RR. The activated RR can then effect changes in cellular physiology, often by regulating gene expression. Two-component pathways thus often enable cells to sense and respond to stimuli by inducing changes in transcription.
